Organism: Zoysia japonica ssp. nagirizaki
Source: MapMan bin assignment (PLAZA 5.0)

Genes assigned to this bin (4):
Zjn_sc00007.1.g06850.1.sm.mkhc, Zjn_sc00008.1.g05090.1.sm.mkhc, Zjn_sc00022.1.g03290.1.sm.mkhc, Zjn_sc00069.1.g01450.1.sm.mkhc

MapMan bin: RNA biosynthesis > transcriptional regulation > transcription factor (ARID)
Identifier: 15.5.25
Parent bin: RNA biosynthesis > transcriptional regulation
